AGORA2 Clostridium sartagoforme AAU1, a genome-scale metabolic model of Clostridium sartagoforme AAU1: subsystems with one or two reactions

Ascorbate and aldarate metabolism
1. 2-Dehydro-3-deoxy-L-arabinonate hydro-lyase (2DDPENTHL), EC 4.2.1.43
   2-Dehydro-3-deoxy-L-pentonate → 2,5-Dioxopentanoate + Water  (cytosol)
   Genes: g.31085.CDS.561
2. galactarate dehydratase (GALCTD), EC 4.2.1.42
   D-Galactarate → 5-Dehydro-4-deoxy-D-glucarate + Water  (cytosol)
   Genes: g.31085.CDS.2937

Aminobenzoate degradation
1. 4 hydroxybenzoate carboxy lyase phenol forming (4HBZCL)
   4-hydroxybenzoate + proton ⇌ Carbon dioxide + Phenol  (cytosol)
   Genes: g.31085.CDS.1302

Methane metabolism
1. 6-phospho-3-hexuloisomerase (6P3HXI), EC 5.3.1.27
   D-arabino-6-Phospho-hex-3-ulose ⇌ D-Fructose 6-phosphate  (cytosol)
   Genes: g.31085.CDS.3940 or g.31085.CDS.505

Nucleotide sugar metabolism
1. Glucose-1-Phosphate Thymidylyltransferase (G1PTT), EC 2.7.7.24
   dTTP + D-Glucose 1-phosphate + proton → dTDP-glucose(2-) + Diphosphate  (cytosol)
   Genes: g.31085.CDS.2536
2. DTDPglucose 4, 6-Dehydratase (TDPGDH), EC 4.2.1.46
   dTDP-glucose(2-) → dTDP-4-dehydro-6-deoxy-alpha-D-glucose(2-) + Water  (cytosol)
   Genes: g.31085.CDS.2937

Heparan sulfate degradation
1. B-galactosidase (Lactulose) (GALASE_LACTL)
   Water + Lactulose → D-Fructose + D-Galactose  (cytosol)
   Genes: 1202534.3.2456_12.peg

tRNA Charging
1. glutamyl-tRNA reductase (GLUTRR), EC 1.2.1.70
   L-Glutamyl-tRNA(Glu) + proton + Nicotinamide adenine dinucleotide phosphate - reduced → L-Glutamate 1-semialdehyde + Nicotinamide adenine dinucleotide phosphate + tRNA (Glu)  (cytosol)
   Genes: g.31085.CDS.3606
2. Glutamyl-tRNA synthetase (GLUTRS), EC 6.1.1.17
   ATP + L-glutamate + tRNA (Glu) → AMP + L-Glutamyl-tRNA(Glu) + Diphosphate  (cytosol)
   Genes: g.31085.CDS.238

Miscellaneous
1. Carboxylic Acid Dissociation (H2CO3D), EC 4.2.1.1
   Carbon dioxide + Water ⇌ proton + Bicarbonate  (cytosol)
   Genes: g.31085.CDS.3123
2. Peroxidase (Multiple Substrates) (PRDX), EC 1.11.1.21, 1.11.1.6, 1.11.1.7
   Hydrogen peroxide + methanol → formaldehyde + 2 Water  (cytosol)
   Genes: g.31085.CDS.1773

Squalene and cholesterol synthesis
1. Hydroxymethylglutaryl CoA synthase (HMGCOAS), EC 2.3.3.10
   Coenzyme A + proton + Hydroxymethylglutaryl-CoA ⇌ Acetoacetyl-CoA + Acetyl-CoA + Water  (cytosol)
   Genes: g.31085.CDS.1830
2. Mevalonate Kinase (ATP) Cytosol (MEVK1c)
   ATP + (R)-mevalonate → (R)-5-phosphonatomevalonate(3-) + ADP + proton  (cytosol)
   Genes: g.31085.CDS.3921

Inositol phosphate metabolism
1. inositol 2 dehydrogenase (INS2D), EC 1.1.1.18
   myo-inositol + Nicotinamide adenine dinucleotide → 2-Inosose + proton + Nicotinamide adenine dinucleotide - reduced  (cytosol)
   Genes: g.31085.CDS.2426

Taurine and hypotaurine metabolism
1. 3-Sulfoalanine Carboxy-Lyase (LCYSTCBOXL), EC 4.1.1.15, 4.1.1.29
   L-cysteate(1-) + proton → Carbon dioxide + Taurine  (cytosol)
   Genes: g.31085.CDS.3095 or g.31085.CDS.1646

O-glycan degradation
1. Sialidase, Cytosol (Neu2) (NEU23)
   GT1b + Water → N-acetylneuraminate + GD1b  (cytosol)
   Genes: g.31085.CDS.260 or g.31085.CDS.2923 or g.31085.CDS.563 or g.31085.CDS.466 or g.31085.CDS.220 or g.31085.CDS.33

Nitrogen metabolism
1. nitrate reductase NADH (NTRARx), EC 1.7.1.1
   proton + Nicotinamide adenine dinucleotide - reduced + Nitrate → Water + Nicotinamide adenine dinucleotide + Nitrite  (cytosol)
   Genes: 1202534.3.1345_34.peg or 1202534.3.1347_36.peg
2. nitrate reductase NADPH (NTRARy), EC 1.7.1.3
   proton + Nicotinamide adenine dinucleotide phosphate - reduced + Nitrate → Water + Nicotinamide adenine dinucleotide phosphate + Nitrite  (cytosol)
   Genes: 1202534.3.1345_34.peg or 1202534.3.1347_36.peg

Oxidative phosphorylation
1. Inorganic Diphosphatase (PPA), EC 3.6.1.1
   Water + Diphosphate → proton + 2 hydrogenphosphate  (cytosol)
   Genes: g.31085.CDS.1917 or g.31085.CDS.1030

Vitamin A metabolism
1. Retinol Dehydrogenase (All-Trans) (RDH1), EC 1.1.1.1, 1.1.1.105
   Nicotinamide adenine dinucleotide + All-trans-Retinol ⇌ proton + Nicotinamide adenine dinucleotide - reduced + All-trans-Retinal  (cytosol)
   Genes: g.31085.CDS.2081 or g.31085.CDS.2371 or g.31085.CDS.1777 or g.31085.CDS.2022

Carbon fixation in photosynthetic organisms
1. Sedoheptulose 1,7-bisphosphate 1-phosphohydrolase (S17BPH)
   Water + Sedoheptulose 1,7-bisphosphate → hydrogenphosphate + Sedoheptulose 7-phosphate  (cytosol)
   Genes: g.31085.CDS.1959 or g.31085.CDS.3415 or g.31085.CDS.54

Selenoamino acid metabolism
1. Selenophosphate Synthase (SELNPS), EC 2.7.9.3
   ATP + Water + Selenide → AMP + hydrogenphosphate + Selenophosphate  (cytosol)
   Genes: g.31085.CDS.3925

ROS detoxification
1. Superoxide Dismutase (SPODM), EC 1.15.1.1
   2 proton + 2 superoxide → Hydrogen peroxide + O2  (cytosol)
   Genes: g.31085.CDS.2248 or g.31085.CDS.815
2. hydrogen peroxide reductase (thioredoxin) (THIORDXi), EC 1.11.1.7
   Hydrogen peroxide + Reduced thioredoxin → 2 Water + Oxidized thioredoxin  (cytosol)
   Genes: g.31085.CDS.1472

Bile acid synthesis
1. Alcohol Dehydrogenase Bile Acid Biosynthesis (r0739)
   Nicotinamide adenine dinucleotide + 5beta-cholestane-3alpha,7alpha,26-triol ⇌ proton + Nicotinamide adenine dinucleotide - reduced + 3alpha,7alpha-dihydroxy-5beta-cholestan-26-al  (cytosol)
   Genes: g.31085.CDS.2022 or g.31085.CDS.1777 or g.31085.CDS.2371 or g.31085.CDS.2081